# Protein translocation > endoplasmic reticulum > co-translational insertion system > accessory component Sec62

Organism: Aegilops tauschii
Source: MapMan bin assignment (PLAZA 5.0)

Genes assigned to this bin (1):
- AET6Gv20521400

Identifier: 23.3.1.4
Parent bin: Protein translocation > endoplasmic reticulum > co-translational insertion system
